Flavobacterium_sp_S1_bc01_testmultiplegenomes (TheMEMOLab/SalmonMicrobialGenomeAtlas_SMGA): Valine, leucine and isoleucine degradation
Organism: Flavobacterium sp. S1
18 reactions and 15 genes.
The model file names no subsystems; reactions are grouped by the subsystem or pathway that their identifiers have in BiGG, VMH, KEGG or MetaCyc, so a group may be only a fragment of its pathway.

1. Methylmalonyl CoA CoA carbonylmutase, EC 5.4.99.2
   Succinyl-CoA => mmcoa_R  (cytosol)
   Genes: Flavobacterium_sp._S1_bc01__testmultiplegenomes.RAST.CDS.2278 or Flavobacterium_sp._S1_bc01__testmultiplegenomes.RAST.CDS.443 or Flavobacterium_sp._S1_bc01__testmultiplegenomes.RAST.CDS.2277

2. acetyl CoA propanoyl CoA 2 C acetyltransferase, EC 2.3.1.16, 2.3.1.9
   Acetyl-CoA + Propanoyl-CoA <=> CoA + 2-Methyl-3-acetoacetyl-CoA  (cytosol)
   Genes: Flavobacterium_sp._S1_bc01__testmultiplegenomes.RAST.CDS.3643 or Flavobacterium_sp._S1_bc01__testmultiplegenomes.RAST.CDS.279

3. 2S 3S 3 hydroxy 2 methylbutanoyl CoA NAD plus oxidoreductase, EC 1.1.1.178, 1.1.1.35
   NAD+ + (S)-3-Hydroxy-2-methylbutyryl-CoA <=> H+ + NADH + 2-Methyl-3-acetoacetyl-CoA  (cytosol)
   Genes: Flavobacterium_sp._S1_bc01__testmultiplegenomes.RAST.CDS.2905 or Flavobacterium_sp._S1_bc01__testmultiplegenomes.RAST.CDS.2878

4. L leucine NAD plus oxidoreductase deaminating, EC 1.4.1.9
   H2O + NAD+ + L-Leucine <=> H+ + Ammonium + NADH + 4-Methyl-2-oxopentanoate  (cytosol)
   Genes: Flavobacterium_sp._S1_bc01__testmultiplegenomes.RAST.CDS.346

5. L Leucine 2 oxoglutarate aminotransferase, EC 2.6.1.42, 2.6.1.6, 2.6.1.67
   2-Oxoglutarate + L-Leucine <=> L-Glutamate + 4-Methyl-2-oxopentanoate  (cytosol)
   Genes: Flavobacterium_sp._S1_bc01__testmultiplegenomes.RAST.CDS.295

6. R07601, EC 1.2.4.4
   H+ + Thiamine diphosphate + 4-Methyl-2-oxopentanoate => CO2 + 3-Methyl-1-hydroxybutyl-TPP  (cytosol)
   Genes: Flavobacterium_sp._S1_bc01__testmultiplegenomes.RAST.CDS.3197 and Flavobacterium_sp._S1_bc01__testmultiplegenomes.RAST.CDS.3197

7. L Valine 2 oxoglutarate aminotransferase, EC 2.6.1.42, 2.6.1.6
   2-Oxoglutarate + L-Valine <=> L-Glutamate + 3-Methyl-2-oxobutanoate  (cytosol)
   Genes: Flavobacterium_sp._S1_bc01__testmultiplegenomes.RAST.CDS.295

8. L Valine NAD plus oxidoreductasedeaminating, EC 1.4.1.-, 1.4.1.23, 1.4.1.9
   H2O + NAD+ + L-Valine <=> H+ + Ammonium + NADH + 3-Methyl-2-oxobutanoate  (cytosol)
   Genes: Flavobacterium_sp._S1_bc01__testmultiplegenomes.RAST.CDS.346

9. R07599, EC 1.2.4.4
   H+ + Thiamine diphosphate + 3-Methyl-2-oxobutanoate => CO2 + 2m1hptpp  (cytosol)
   Genes: Flavobacterium_sp._S1_bc01__testmultiplegenomes.RAST.CDS.3197 and Flavobacterium_sp._S1_bc01__testmultiplegenomes.RAST.CDS.3197

10. R07600, EC 1.2.4.4
   Lipoamide + 2m1hptpp <=> Thiamine diphosphate + S-(2-Methylpropanoyl)-dihydrolipoamide  (cytosol)
   Genes: Flavobacterium_sp._S1_bc01__testmultiplegenomes.RAST.CDS.3197 and Flavobacterium_sp._S1_bc01__testmultiplegenomes.RAST.CDS.3197

11. 2 methylpropanoyl CoA enzyme N6 dihydrolipoyllysine S 2 methylpropanoyltransferase, EC 2.3.1.168
   Dihydrolipoamide + Isobutyryl-CoA <=> CoA + S-(2-Methylpropanoyl)-dihydrolipoamide  (cytosol)
   Genes: Flavobacterium_sp._S1_bc01__testmultiplegenomes.RAST.CDS.2445

12. R07603, EC 1.2.4.4
   H+ + Thiamine diphosphate + (S)-3-Methyl-2-oxopentanoate => CO2 + 2m1hbtpp  (cytosol)
   Genes: Flavobacterium_sp._S1_bc01__testmultiplegenomes.RAST.CDS.3197 and Flavobacterium_sp._S1_bc01__testmultiplegenomes.RAST.CDS.3197

13. L Isoleucine 2 oxoglutarate aminotransferase, EC 2.6.1.42
   2-Oxoglutarate + L-Isoleucine <=> L-Glutamate + (S)-3-Methyl-2-oxopentanoate  (cytosol)
   Genes: Flavobacterium_sp._S1_bc01__testmultiplegenomes.RAST.CDS.295

14. Propanoyl CoA carbon dioxide ligase ADP forming, EC 6.4.1.3
   ATP + Bicarbonate + Propanoyl-CoA => H+ + ADP + Phosphate + mmcoa_S  (cytosol)
   Genes: Flavobacterium_sp._S1_bc01__testmultiplegenomes.RAST.CDS.393

15. S 3 Hydroxy 3 methylglutaryl CoA hydro lyase trans 3 methylglutaconyl CoA forming, EC 4.2.1.18
   Hydroxymethylglutaryl CoA <=> H2O + 3-Methylglutaconyl-CoA  (cytosol)
   Genes: Flavobacterium_sp._S1_bc01__testmultiplegenomes.RAST.CDS.1756

16. 3 Methylcrotonoyl CoA carbon dioxide ligase ADP forming, EC 6.4.1.4
   ATP + Bicarbonate + 3-Methylbut-2-enoyl-CoA => H+ + ADP + Phosphate + 3-Methylglutaconyl-CoA  (cytosol)
   Genes: Flavobacterium_sp._S1_bc01__testmultiplegenomes.RAST.CDS.2684

17. 2S 3S 3 Hydroxy 2 methylbutanoyl CoA hydro liase, EC 4.2.1.17
   (S)-3-Hydroxy-2-methylbutyryl-CoA <=> H2O + Trans-2-Methylbut-2-enoyl-CoA  (cytosol)
   Genes: Flavobacterium_sp._S1_bc01__testmultiplegenomes.RAST.CDS.1422

18. S 3 Hydroxyisobutyryl CoA hydro lyase, EC 4.2.1.17
   H2O + 2-Methylprop-2-enoyl-CoA <=> (S)-3-Hydroxyisobutyryl-CoA  (cytosol)
   Genes: Flavobacterium_sp._S1_bc01__testmultiplegenomes.RAST.CDS.1422